CDP-diacylglycerol biosynthesis in Streptosporangium becharense

Class: Phospholipid metabolism. Proteins placed by automatic annotation (unreviewed entries).

Sub-pathway: CDP-diacylglycerol from sn-glycerol 3-phosphate
Step 3 of 3: phosphatidate cytidylyltransferase (EC 2.7.7.41). Genes: F4562_002036 (A0A7W9IDZ1)
  a 1,2-diacyl-sn-glycero-3-phosphate + CTP + H(+) = a CDP-1,2-diacyl-sn-glycerol + diphosphate [RHEA:16229]
